# O-Antigen nucleotide sugar biosynthesis - Diaphorobacter nitroreducens
KEGG pathway dpy00541
Organism: Diaphorobacter nitroreducens (Prokaryotes > Bacteria > Betaproteobacteria > Diaphorobacter)
Projected from a reference pathway through KEGG orthologs, so not all of it need apply to this organism.
Class: Metabolism > Glycan biosynthesis and metabolism

[CMP-KDO biosynthesis, ribulose-5P => CMP-KDO (module M00063, complete in this genome)]
1) D-Ribulose 5-phosphate <=> D-Arabinose 5-phosphate. D-Arabinose 5-phosphate <=> D-Ribulose 5-phosphate (R01530, EC 5.3.1.13). Catalysed by arabinose-5-phosphate isomerase: BA022_14955.
2) D-Arabinose 5-phosphate => 3-Deoxy-D-manno-octulosonate 8-phosphate. 3-Deoxy-D-manno-octulosonate 8-phosphate + Orthophosphate <=> Phosphoenolpyruvate + D-Arabinose 5-phosphate + H2O (R03254, EC 2.5.1.55). Catalysed by 2-dehydro-3-deoxyphosphooctonate aldolase (KDO 8-P synthase): BA022_10215.
3) 3-Deoxy-D-manno-octulosonate 8-phosphate => 3-Deoxy-D-manno-octulosonate. 3-Deoxy-D-manno-octulosonate 8-phosphate + H2O <=> 3-Deoxy-D-manno-octulosonate + Orthophosphate (R03350, EC 3.1.3.45). Catalysed by 3-deoxy-D-manno-octulosonate 8-phosphate phosphatase (KDO 8-P phosphatase): BA022_14960.
4) 3-Deoxy-D-manno-octulosonate => CMP-3-deoxy-D-manno-octulosonate. CTP + 3-Deoxy-D-manno-octulosonate <=> Diphosphate + CMP-3-deoxy-D-manno-octulosonate (R03351, EC 2.7.7.38). Catalysed by 3-deoxy-manno-octulosonate cytidylyltransferase (CMP-KDO synthetase): BA022_06285.

[dTDP-L-Rha biosynthesis, Glc-1P => dTDP-L-Rha (module M00793, complete in this genome)]
1) D-Glucose 1-phosphate => dTDP-glucose. dTTP + D-Glucose 1-phosphate <=> Diphosphate + dTDP-glucose (R02328, EC 2.7.7.24). Catalysed by glucose-1-phosphate thymidylyltransferase: BA022_12145.
2) dTDP-glucose => dTDP-4-oxo-6-deoxy-D-glucose. dTDP-glucose <=> dTDP-4-oxo-6-deoxy-D-glucose + H2O (R06513, EC 4.2.1.46). Catalysed by dTDP-glucose 4,6-dehydratase: BA022_12155.
3) dTDP-4-oxo-6-deoxy-D-glucose <=> dTDP-4-dehydro-beta-L-rhamnose (R06514, EC 5.1.3.13). Catalysed by dTDP-4-dehydrorhamnose 3,5-epimerase: BA022_12140.
4) dTDP-4-dehydro-beta-L-rhamnose => dTDP-L-rhamnose. dTDP-L-rhamnose + NADP+ <=> dTDP-4-dehydro-beta-L-rhamnose + NADPH + H+ (R02777, EC 1.1.1.133). Catalysed by dTDP-4-dehydrorhamnose reductase: BA022_12150.

[GDP-DDmanHep biosynthesis, sedoheptulose-7P => GDP-DDmanHep (module M01028, partly present)]
1) Sedoheptulose 7-phosphate <=> D-glycero-alpha-D-manno-Heptose 7-phosphate (R09769, EC 5.3.1.28). Catalysed by D-sedoheptulose 7-phosphate isomerase: BA022_12875.
2) D-glycero-alpha-D-manno-Heptose 7-phosphate => D-glycero-alpha-D-manno-Heptose 1,7-bisphosphate. Reaction R09770. No gene is listed for this step.
3) D-glycero-alpha-D-manno-Heptose 1,7-bisphosphate => D-glycero-alpha-D-manno-Heptose 1-phosphate. D-glycero-alpha-D-manno-Heptose 1,7-bisphosphate + H2O <=> D-glycero-alpha-D-manno-Heptose 1-phosphate + Orthophosphate (R09771, EC 3.1.3.83). Catalysed by D-glycero-D-manno-heptose 1,7-bisphosphate phosphatase: BA022_12195.
4) D-glycero-alpha-D-manno-Heptose 1-phosphate => GDP-D-glycero-alpha-D-manno-heptose. Reaction R09772. No gene is listed for this step.

[Further reactions]
UDP-glucose => UDP-glucuronate. UDP-glucose + H2O + 2 NAD+ <=> UDP-glucuronate + 2 NADH + 2 H+ (R00286, EC 1.1.1.22). Catalysed by UDPglucose 6-dehydrogenase: BA022_12910.
Sedoheptulose 7-phosphate <=> D-glycero-beta-D-manno-Heptose 7-phosphate (R05645, EC 5.3.1.28). Catalysed by D-sedoheptulose 7-phosphate isomerase: BA022_12875.
D-glycero-beta-D-manno-Heptose 1,7-bisphosphate => D-glycero-beta-D-manno-Heptose 1-phosphate. D-glycero-beta-D-manno-Heptose 1,7-bisphosphate + H2O <=> D-glycero-beta-D-manno-Heptose 1-phosphate + Orthophosphate (R05647, EC 3.1.3.82). Catalysed by D-glycero-D-manno-heptose 1,7-bisphosphate phosphatase: BA022_12195.
CDP-4-dehydro-6-deoxy-D-glucose => CDP-4-dehydro-3,6-dideoxy-D-glucose. CDP-4-dehydro-3,6-dideoxy-D-glucose + NAD+ + H2O <=> CDP-4-dehydro-6-deoxy-D-glucose + NADH + H+ (R03391, EC 1.17.1.1). Catalysed by CDP-4-dehydro-6-deoxyglucose reductase, E3: BA022_01630.
CDP-4-dehydro-6-deoxy-D-glucose => CDP-4-dehydro-3,6-dideoxy-D-glucose. CDP-4-dehydro-3,6-dideoxy-D-glucose + NADP+ + H2O <=> CDP-4-dehydro-6-deoxy-D-glucose + NADPH + H+ (R03392, EC 1.17.1.1). Catalysed by CDP-4-dehydro-6-deoxyglucose reductase, E3: BA022_01630.
UDP-N-acetyl-alpha-D-glucosamine <=> UDP-N-acetyl-D-mannosamine (R00420, EC 5.1.3.14). Catalysed by UDP-N-acetylglucosamine 2-epimerase (non-hydrolysing): BA022_01090.
D-Glucose 1-phosphate <=> UDP-glucose. UTP + D-Glucose 1-phosphate <=> Diphosphate + UDP-glucose (R00289, EC 2.7.7.9). Catalysed by UTP--glucose-1-phosphate uridylyltransferase: BA022_01780.
N-Acetyl-alpha-D-glucosamine 1-phosphate => UDP-N-acetyl-alpha-D-glucosamine. UTP + N-Acetyl-alpha-D-glucosamine 1-phosphate <=> Diphosphate + UDP-N-acetyl-alpha-D-glucosamine (R00416, EC 2.7.7.23). Catalysed by bifunctional UDP-N-acetylglucosamine pyrophosphorylase / glucosamine-1-phosphate N-acetyltransferase: BA022_11795.

[Compounds on the reference map, across all species]
UDP-glucose; UDP-N-acetyl-alpha-D-glucosamine; GDP-mannose; D-Glucose 1-phosphate; CMP-N-acetylneuraminate; UDP-glucuronate; D-Ribulose 5-phosphate; UDP-N-acetyl-D-galactosamine; N-Acetylneuraminate; D-Mannose 6-phosphate; GDP-L-fucose; CDP-glucose; D-Mannose 1-phosphate; N-Acetyl-D-mannosamine; dTDP-4-dehydro-beta-L-rhamnose; dTDP-glucose; Ferricytochrome b5; Ferrocytochrome b5; D-Arabinose 5-phosphate; UDP-N-acetyl-D-mannosamine; 3-Deoxy-D-manno-octulosonate; CDP-4-dehydro-6-deoxy-D-glucose; GDP-4-dehydro-6-deoxy-D-mannose; CDP-abequose; UDP-L-rhamnose; UDP-L-iduronate; GDP-6-deoxy-D-talose; GDP-6-deoxy-D-mannose; dTDP-6-deoxy-beta-L-talose; dTDP-L-rhamnose; N-Glycoloyl-neuraminate; CDP-3,6-dideoxy-D-glucose; CDP-3,6-dideoxy-D-mannose; CMP-N-glycoloylneuraminate; UDP-4-dehydro-6-deoxy-D-glucose; CMP-3-deoxy-D-manno-octulosonate; N-Acetyl-D-mannosamine 6-phosphate; dTDP-4-amino-4,6-dideoxy-D-glucose; CDP-4-dehydro-3,6-dideoxy-D-glucose; dTDP-4-amino-4,6-dideoxy-D-galactose; 3-Deoxy-D-manno-octulosonate 8-phosphate; N-Acetyl-alpha-D-glucosamine 1-phosphate; UDP-N-acetyl-2-amino-2-deoxy-D-glucuronate; UDP-2-acetamido-4-dehydro-2,6-dideoxyglucose; UDP-2-acetamido-4-amino-2,4,6-trideoxy-alpha-D-glucose; Sedoheptulose 7-phosphate; dTDP-4-acetamido-4,6-dideoxy-D-glucose; UDP-N-acetyl-D-mannosaminouronate; N-Acetylneuraminate 9-phosphate; ADP-D-glycero-beta-D-manno-heptose; ADP-L-glycero-beta-D-manno-heptose; dTDP-D-fucose; D-glycero-beta-D-manno-Heptose 7-phosphate; D-glycero-beta-D-manno-Heptose 1-phosphate; D-glycero-beta-D-manno-Heptose 1,7-bisphosphate; dTDP-4-oxo-6-deoxy-D-glucose; dTDP-3-oxo-6-deoxy-D-glucose; dTDP-3-amino-3,6-dideoxy-D-glucose; UDP-N-acetyl-D-galactosaminuronic acid; UDP-L-Ara4N; UDP-L-Ara4FN; UDP-L-Ara4O; Undecaprenyl phosphate alpha-L-Ara4FN; Undecaprenyl phosphate alpha-L-Ara4N; CDP-4-dehydro-3,6-dideoxy-D-glucose epimer; CDP-ascarylose; UDP-4-keto-rhamnose; UDP-2,3-diacetamido-2,3-dideoxy-alpha-D-glucuronate; UDP-2,3-diacetamido-2,3-dideoxy-alpha-D-mannuronate; UDP-2-acetamido-2,6-dideoxy-beta-L-arabino-hexos-4-ulose; D-glycero-alpha-D-manno-Heptose 7-phosphate; D-glycero-alpha-D-manno-Heptose 1,7-bisphosphate; D-glycero-alpha-D-manno-Heptose 1-phosphate; GDP-D-glycero-alpha-D-manno-heptose; dTDP-3-amino-3,6-dideoxy-alpha-D-galactopyranose; dTDP-3-dehydro-6-deoxy-alpha-D-galactopyranose; UDP-4-amino-4,6-dideoxy-N-acetyl-beta-L-altrosamine; UDP-2,4-bis(acetamido)-2,4,6-trideoxy-beta-L-altropyranose; 2,4-Bis(acetamido)-2,4,6-trideoxy-beta-L-altropyranose; Pseudaminic acid; CMP-pseudaminic acid; dTDP-3-acetamido-3,6-dideoxy-alpha-D-galactopyranose; UDP-N,N'-diacetylbacillosamine; UDP-2-acetamido-3-amino-2,3-dideoxy-alpha-D-glucuronate; UDP-2-acetamido-2-deoxy-alpha-D-ribo-hex-3-uluronate; dTDP-4-acetamido-4,6-dideoxy-alpha-D-galactose; N,N'-Diacetyllegionaminate; CMP-N,N'-diacetyllegionaminate; 2,4-Diacetamido-2,4,6-trideoxy-D-mannopyranose; GDP-4-dehydro-3,6-dideoxy-alpha-D-mannose; GDP-beta-L-colitose; GDP-4-amino-4,6-dideoxy-alpha-D-mannose; GDP-4-acetamido-4,6-dideoxy-alpha-D-mannose; dTDP-alpha-D-fucofuranose; UDP-2-acetamido-2,6-dideoxy-beta-L-talose; UDP-2-acetamido-2,6-dideoxy-beta-L-lyxo-4-hexulose; UDP-N-acetyl-beta-L-fucosamine; 3-Deoxy-D-glycero-D-galacto-non-2-ulopyranosonate; 3-Deoxy-D-glycero-D-galacto-non-2-ulopyranosonate 9-phosphate; CMP-3-deoxy-D-glycero-D-galacto-non-2-ulopyranosonate; UDP-2-acetamido-2-deoxy-alpha-D-galacturonamide; UDP-2,3-dideoxy-2-acetamido-3-acetamidino-alpha-D-mannuronic acid; UDP-2-acetamido-4-(D-alanylamino)-2,4,6-trideoxy-alpha-D-glucopyranose; UDP-2-acetamido-4-(D-alanylamino)-2,4,6-trideoxy-alpha-D-mannopyranose; 2-Acetamido-4-(D-alanylamino)-2,4,6-trideoxy-D-mannopyranose; 5-N-Acetyl-7-N-(D-alanyl)-legionaminic acid; CMP-5-N-acetyl-7-N-(D-alanyl)-legionaminic acid; UDP-2,4-diacetamido-2,4,6-trideoxy-beta-L-idose; UDP-2,4-diacetamido-2,4,6-trideoxy-beta-L-gulose; 2,4-Diacetamido-2,4,6-trideoxy-beta-L-gulose; 5,7-Diacetamido-3,5,7,9-tetradeoxy-L-glycero-D-galacto-non-2-ulosonic acid; CMP-5,7-diacetamido-3,5,7,9-tetradeoxy-L-glycero-D-galacto-non-2-ulosonic acid; dTDP-3-acetamido-3,6-dideoxy-alpha-D-glucose; UDP-2-acetamido-2,6-dideoxy-alpha-D-galactose; UDP-2-acetamido-2,6-dideoxy-alpha-D-glucose; UDP-2,6-dideoxy-2-acetamidino-beta-L-galactose; UDP-4-amino-4,6-dideoxy-N-acetyl-beta-L-idosamine; GDP-N-formyl-alpha-D-perosamine; UDP-2-acetamido-4-amino-2,4,6-trideoxy-D-galactose; UDP-2-acetamido-2-deoxy-L-altruronic acid; UDP-N-acetyl-alpha-D-xylosamine; UDP-yelosamine

[Modules complete in this genome]
CMP-KDO biosynthesis, ribulose-5P => CMP-KDO (M00063)
dTDP-L-Rha biosynthesis, Glc-1P => dTDP-L-Rha (M00793)

[Related pathways]
Pentose phosphate pathway; Fructose and mannose metabolism; Amino sugar and nucleotide sugar metabolism; Lipopolysaccharide biosynthesis
